Pathway: Phenazine biosynthesis - Halogeometricum borinquense
KEGG pathway hbo00405
Organism: Halogeometricum borinquense (Prokaryotes > Archaea > Methanobacteriota > Halogeometricum)
Projected from a reference pathway through KEGG orthologs, so not all of it need apply to this organism.
Class: Metabolism > Biosynthesis of other secondary metabolites

Reactions
- (5S,6S)-6-Amino-5-hydroxycyclohexa-1,3-diene-1-carboxylate <=> (1R,6S)-6-Amino-5-oxocyclohex-2-ene-1-carboxylate (R09707, EC 5.3.3.17). Catalysed by trans-2,3-dihydro-3-hydroxyanthranilate isomerase: Hbor_29650.
- Chorismate => Anthranilate. Chorismate + L-Glutamine <=> Anthranilate + Pyruvate + L-Glutamate (R00986, EC 4.1.3.27). Catalysed by anthranilate synthase component I: Hbor_10770, Hbor_25060; anthranilate synthase component II: Hbor_10760, Hbor_25070.
